Organism: Luteibacter rhizovicinus DSM 16549 LJ96, genome GCF_001887595.1 (Gammaproteobacteria); 12 of 14 orthologous groups of one pathway present.

- GlnS, Glutamyl-tRNA synthetase (COG0008; EC 6.1.1.17): BJI69_RS03215 (WP_046968978.1, 575 aa), BJI69_RS13575 (WP_046969213.1, 290 aa), BJI69_RS15565 (WP_046977564.1, 467 aa)
  tRNA(Glu) + L-glutamate + ATP = L-glutamyl-tRNA(Glu) + AMP + diphosphate
- HemA, Glutamyl-tRNA reductase (COG0373; EC 1.2.1.70): BJI69_RS11965 (WP_046980101.1, 423 aa)
  (S)-4-amino-5-oxopentanoate + tRNA(Glu) + NADP(+) = L-glutamyl-tRNA(Glu) + NADPH + H(+)
- HemL, Glutamate-1-semialdehyde aminotransferase (COG0001; EC 5.4.3.8): BJI69_RS10110 (WP_046969537.1, 430 aa), BJI69_RS17110 (WP_052767066.1, 2215 aa)
  (S)-4-amino-5-oxopentanoate = 5-aminolevulinate
- HemB, Delta-aminolevulinic acid dehydratase (porphobilinogen synthase) (COG0113; EC 4.2.1.24): BJI69_RS05370 (WP_046966545.1, 329 aa)
  2 5-aminolevulinate = porphobilinogen + 2 H2O + H(+)
- HemC, Porphobilinogen deaminase (COG0181; EC 2.5.1.61): BJI69_RS07665 (WP_046968059.1, 306 aa)
  4 porphobilinogen + H2O = hydroxymethylbilane + 4 NH4(+)
- HemD, Uroporphyrinogen-III synthase (COG1587; EC 4.2.1.75): BJI69_RS04635 (WP_046969174.1, 256 aa)
  hydroxymethylbilane = uroporphyrinogen III + H2O
- HemE, Uroporphyrinogen-III decarboxylase (COG0407; EC 4.1.1.37): BJI69_RS12830 (WP_046966363.1, 357 aa)
  uroporphyrinogen III + 4 H(+) = coproporphyrinogen III + 4 CO2
- HemF, Coproporphyrinogen III oxidase, oxygen-dependent (COG0408; EC 1.3.3.3): BJI69_RS05765 (WP_046966969.1, 300 aa)
  coproporphyrinogen III + O2 + 2 H(+) = protoporphyrinogen IX + 2 CO2 + 2 H2O
- HemN, Coproporphyrinogen III oxidase, SAM-dependent (COG0635; EC 1.3.98.3): BJI69_RS09825 (WP_046967984.1, 385 aa)
  coproporphyrinogen III + 2 S-adenosyl-L-methionine = protoporphyrinogen IX + 2 5'-deoxyadenosine + 2 L-methionine + 2 CO2
- HemY, Protoporphyrinogen IX oxidase (COG1232; EC 1.3.3.4): BJI69_RS11450 (WP_046968526.1, 445 aa)
  protoporphyrinogen IX + 3 O2 = protoporphyrin IX + 3 H2O2
- HemJ, Protoporphyrinogen oxidase HemJ (COG1981; EC 1.3.99.-): BJI69_RS13325 (WP_244465214.1, 123 aa)
- HemH, Protoheme ferro-lyase (ferrochelatase) (COG0276; EC 4.99.1.1): BJI69_RS09555 (WP_046967937.1, 373 aa), BJI69_RS15445 (WP_046968938.1, 350 aa)
Not found in this genome: FldA (COG0716), CysG2 (COG1648)

Pathway or system: Heme biosynthesis.
